Streptomyces albus INA 01303

Carbohydrate-active enzymes of this genome, by CAZy family (locus or protein name [GenBank protein]).
Taxonomy ID: 1888
Lineage: cellular organisms; Bacteria; Bacillati; Actinomycetota; Actinomycetes; Kitasatosporales; Streptomycetaceae; Streptomyces
Glycoside Hydrolases (GH) in 30 proteins; GlycosylTransferases (GT) in 20 proteins; Polysaccharide Lyases (PL) in 1 proteins; Carbohydrate Esterases (CE) in 2 proteins; Auxiliary Activitys (AA) in 2 proteins; Carbohydrate-Binding Modules (CBM) in 13 proteins

GH1 (1): NQP46_10690 [UYM23824.1]
GH2 (1): NQP46_28760 [UYM25590.1]
GH3 (1): NQP46_30855 [UYM25785.1]
GH4 (1): NQP46_09385 [UYM23706.1]
GH6 (1): NQP46_22925 [UYM25066.1]
GH18 (2): NQP46_04095 [UYM23247.1]; NQP46_11035 [UYM23857.1]
GH19 (2): NQP46_27395 [UYM26299.1]; NQP46_32170 [UYM25916.1]
GH23+CBM50 (1): NQP46_06040 [UYM23439.1]
GH25 (3): NQP46_24895 [UYM25244.1]; NQP46_24185 [UYM25172.1]; NQP46_30300 [UYM25729.1]
GH32 (2): NQP46_28485 [UYM25562.1]; NQP46_28460 [UYM25559.1]
GH39 (1): NQP46_05920 [UYM26055.1]
GH65 (1): NQP46_23095 (fragment) [UYM25080.1]
GH114 (1): NQP46_27400 [UYM25472.1]
GH178 (1): NQP46_08600 [UYM23638.1]
GH183 (1): NQP46_11750 [UYM23935.1]
GHnc (4): NQP46_11505 [UYM23906.1]; NQP46_08640 [UYM23640.1]; NQP46_10905 [UYM23842.1]; NQP46_32390 [UYM25938.1]
GHnc+CBM50 (1): NQP46_21690 [UYM24949.1]
GT1 (2): NQP46_01345 (fragment) [UYM22987.1]; NQP46_01340 (fragment) [UYM22986.1]
GT2 (6): NQP46_11610 [UYM23914.1]; NQP46_04070 [UYM23244.1]; NQP46_11735 [UYM23933.1]; NQP46_18730 (fragment) [UYM24638.1]; NQP46_05870 [UYM26054.1]; NQP46_22285 [UYM24997.1]
GT4 (7): NQP46_06035 [UYM23438.1]; NQP46_08610 [UYM23639.1]; NQP46_04520 [UYM23291.1]; NQP46_22320 [UYM26244.1]; NQP46_29675 [UYM25670.1]; NQP46_14970 (fragment) [UYM24268.1]; NQP46_14975 (fragment) [UYM24269.1]
GT20 (1): NQP46_19610 [UYM24741.1]
GT28 (1): NQP46_31975 [UYM25897.1]
GT119 (2): NQP46_09690 (RodA) [UYM26091.1]; NQP46_07445 (FtsW) [UYM26070.1]
GTnc (1): NQP46_22310 (fragment) [UYM25001.1]
PL31 (1): NQP46_06975 [UYM23504.1]
CE4 (1): NQP46_31960 [UYM25894.1]
CE14 (1): NQP46_23245 (MshB) [UYM25092.1]
AA10 (2): NQP46_05945 [UYM23430.1]; NQP46_32165 [UYM25915.1]
CBM2+GH18 (1): NQP46_24455 [UYM25202.1]
CBM3 (1): NQP46_20620 (fragment) [UYM26226.1]
CBM5+GH19 (1): NQP46_32040 [UYM25903.1]
CBM12 (2): NQP46_11120 [UYM23870.1]; NQP46_11115 [UYM23869.1]
CBM13+CBM13+CBM13+GH62 (1): NQP46_02790 [UYM23107.1]
CBM32 (1): NQP46_23085 [UYM26245.1]
CBM48+GH13 (2): NQP46_24865 (GlgX) [UYM25240.1]; NQP46_27890 (GlgX) [UYM25510.1]
CBM50 (1): NQP46_28650 [UYM25577.1]
CBMnc (1): NQP46_09370 [UYM26089.1]